Organism: Mycolicibacterium wolinskyi. Proteins placed by automatic annotation (unreviewed entries).

Sub-pathway: sirohydrochlorin from precorrin-2
Step 1 of 1: precorrin-2 dehydrogenase (EC 1.3.1.76). Genes: AFM11_21920 (A0A132PII7)
  precorrin-2 + NAD(+) = sirohydrochlorin + NADH + 2 H(+) [RHEA:15613]

Pathway: siroheme biosynthesis (porphyrin-containing compound metabolism) in Mycolicibacterium wolinskyi.
